# miR-330-3p.1 (seed CAAAGCA)

Organism: Mus musculus
Source: TargetScanHuman 8.0
Method: default predictions from seed matches in 3' UTRs; a lower score predicts stronger repression; sites lie in this species' sequence aligned to the human 3' UTR, and genes are matched by the human symbol

Members: mmu-miR-330-3p.1 GCAAAGCACAGGGCCUGCAGAGA; mmu-miR-6240 CCAAAGCAUCGCGAAGGCCCACGGCG

Cumulative weighted context++ score -0.4 or lower (2):
- Ereg (epiregulin)
- C16orf52

Score from -0.4 to -0.2 (44):
Abhd17c ADH1B AL627171.2 Bmi1 Btg1 C17orf96 Ccnd3 Cmpk1 Dlx1 Dlx6 Eif3j1 Foxp2 Fzd3 Gls Gna13 Gtf2h1 Hif1a Hnrnpu Id2 Insig2 Itm2c Jph1 Lpp Lrrc75a Mat2a
Mrpl27 MYEOV Ndc1 Olig1 Osbpl9 Rai2 Rap2b Rock2 RP6-24A23.6 Rspo2 Septin12 Shox2 Snap23 Srsf1 Stau1 Sumf1 Tet3 Usp2 Zfp367

Score weaker than -0.2, or not scored (580):
Abca2, Abca5, Abhd2, Abhd4, Acadsb, Acbd5, Acsl6, Adam19, Adcyap1r1, Add2, Adra2a, Adra2b, Aff4, Agap2, Ago1, Agtr2, Aldh6a1, Alg14, Alg6, Amot, Angel2, Ankrd13b, Ankrd44, Ankrd52, Antxr2,
Ap2m1, Ap5m1, Apbb2, Apc, Aph1b, Apod, Appl1, Arid5b, Arih1, Ark2c, Arl5a, Arl5b, Armcx6, Arpc2, Asb7, Asb9, Asphd2, Asxl3, Atoh1, Atp11a, Atp2b1, Atp2b2, Atp8a2, B3gat2, B4galt1,
B4galt5, Bach1, Baz1b, Bcl11b, Bcl2l13, Bclaf1, Bicral, Bltp3b, Bmpr1a, Bmpr2, Bsn, Btrc, C10orf118, C10orf2, C11orf57, C1orf115, C1orf21, C1orf52, C20orf112, C21orf59, C7orf60, C7orf76, C9orf156, C9orf171, Ca12,
Cadm3, Calm1, Calml4, Caprin1, Carm1, Carns1, Cbfa2t2, Cbx5, Ccdc112, Ccdc71l, Cd47, Cdc42bpa, Cdh6, Cdip1, Cdk6, Cds2, Cdyl2, Celf1, Celf3, Cep170, Cggbp1, Chp1, CHURC1-FNTB, Cks1b, Clcn5,
Cldn18, Clspn, Cnbp, Cnot6, Cnppd1, Col6a5, COMMD3-BMI1, Cpsf7, Creb1, Crebbp, Crebl2, Crispld1, Crp, Csnk1a1, CTC-432M15.3, Ctdspl2, Ctif, Cul3, Cyth3, Dag1, Dcp1a, Dcp2, Dctn2, Dcun1d1, Dcx,
Ddi2, Ddx19b, Dek, Dele1, Dennd5b, Dennd6a, Dgcr2, Dhx40, Diaph2, Dip2b, Diras2, Dlst, Dnal1, Dnmt3a, Dock5, Dpy19l1, Dpysl3, Dpysl5, Drp2, Dtl, Dynll2, Dyrk1a, Dyrk3, Ebf1, Eda,
Eef2k, Efemp1, Efna3, Efnb3, Efs, Egr4, Eif4e, Eif4ebp2, Eif5, Elavl2, Enah, Entpd7, Eomes, Epc1, Epor, Eps8, Erbb4, Ergic1, Esr1, Etnk1, Etv5, Faf2, Fam107b, Fam114a1, Fam151b,
Fam78a, Fbln5, Fbxl17, Fbxo30, Fbxo45, Fbxw4, Fchsd2, Fgfr1, Fnbp4, Fntb, Foxj2, Fras1, Frk, Frmpd2, Frmpd4, Fubp1, Fyttd1, Fzd5, Gabra1, Gabra3, Gabrb1, Galnt7, Gata6, Gatad2b, Gbx2,
Gdf6, Gigyf2, Gjc1, Gm13377, Gnl1, Gnptab, Gpam, Gpm6a, Gpr27, Gprasp1, Gprasp2, Gprin3, Gramd2a, Grid1, Grin2b, Grm5, Gskip, Gtpbp4, Has2, Hcfc2, Hdac5, Hecw2, Hipk1, Hivep2, Hivep3,
Hk2, Hnrnpr, Hoxa3, Hoxc8, Hoxd9, Hpcal4, Hpse2, Hrk, Id4, Igbp1, Igf2bp1, Iglon5, Igsf3, Il17rd, Il1rapl1, Il6ra, Inhba, Ip6k1, Irs4, Itch, Itpk1, Jakmip2, Jph3, Kansl1, Kat2b,
Kcnip2, Kctd16, KIAA1549L, KIAA2022, Kif1b, Kif26b, Klf7, Klk13, Kpna1, L1cam, Larp4b, Lcor, Ldlrad4, Letm1, Lgalsl, Lgi2, Lhx6, Lmtk2, Lonrf3, Loxl4, Lratd1, Lrig2, Lrp12, Lrp6, Lrp8,
Lsm14b, Ltn1, Luzp1, Lyn, Lzts1, Macrod2, Maea, Maf, Magee1, Maml1, Map2k1, Map2k3, Map3k9, Mapk1, Mapre2, Mapre3, Marchf6, Marcks, Mark1, Mat2b, Mbnl2, Mcts1, Mecom, Med14, Mef2a,
Metap2, Mical2, Micu3, Mier3, Miga1, Minar1, Mlec, Mob3c, Mocs3, Mrfap1, Mrm2, Msl2, Mtdh, Mtmr9, Mxd1, Myh10, Mylk4, Myrf, Naa30, Nat8l, Nceh1, Ncoa2, Ndnf, Nfatc3, Nfe2l1,
Nfia, Nhs, Nhsl2, Nkrf, Nos1ap, Npat, Npffr1, Nptxr, Nrg3, Nrxn3, Nsd1, Nsg1, Nt5dc3, Nudt4, Nup58, Nynrin, Oaz2, Onecut2, Otc, Otud4, Pafah1b2, Pakap, Pax5, PCDH11Y, Pcdha1,
Pcdha10, Pcdha11, Pcdha12, Pcdha2, Pcdha3, Pcdha4, Pcdha5, Pcdha6, Pcdha7, Pcdha8, Pcdha9, Pcdhac1, Pcdhac2, Pcdhb15, Pcmt1, Pcyt1b, Pdap1, Pde3b, Pfkfb3, Pgam5, Phax, Phc2, Phlpp2, Phox2b, Pim3,
Pitpnc1, Plxna2, Plxna3, Pou3f1, Ppip5k2, Ppm1e, Ppm1l, Ppp1cb, Ppp1r1b, Ppp1r9a, Ppp2ca, Prdm8, Prkg1, Prkrip1, Prox1, Prr11, Prr3, Prune2, Psd3, Psd4, Ptgfrn, Ptk2b, Ptpn4, Ptprm, Pum2,
Pura, Purb, Pxmp4, Rab3c, Rabgap1l, Rad9a, Raf1, Rala, Ranbp3, Rap1a, Rap2a, Rap2c, Rapgef6, Rassf2, Rassf8, Rbbp5, Rbm12, Rbm15, Rbm28, Rbm3, Rbms1, Rc3h1, Rcan1, Rflnb, Rfwd3,
Rhobtb3, Rilpl1, Rims3, Rlim, Rnf111, Rnf126, Rnf214, Rorb, RP11-315D16.2, Rsf1, Runx3, S100b, S1pr1, Saxo2, Scoc, Sec62, Selenoi, Sema3a, Serinc3, Serp1, Sesn3, Sestd1, Set, SETD9, Sfmbt2,
Sfrp1, Sh3gl2, Sh3kbp1, Sh3pxd2a, Shh, Shisa9, Sik2, Sin3a, Sipa1l1, Six1, Slc17a6, Slc1a4, Slc20a1, Slc2a13, Slc35a3, Slc39a13, Slc4a10, Slc6a17, Slc7a14, Slit2, Smad7, Smarca1, Smg7, Smim12, Smndc1,
Smug1, Smurf2, Snip1, Snrpd3, Snx30, Sorcs1, Sos2, Sostdc1, Sox6, Sp1, Spred1, Spry3, Srgap2, Srpk2, St3gal2, St8sia3, Strn, Stx6, Stxbp5l, Sub1, Sulf2, Syt5, Syt7, Sytl2, Tab3,
Tardbp, Tbcel, Tbl1xr1, Tcerg1, Tdg, Tdrkh, Tead1, Tecpr2, Tenm3, Tex2, Tfeb, Tgfbr3, Thrb, Timmdc1, Tiparp, Tmed8, Tmem106a, Tmem248, Tmem35a, Tmtc3, Tnfaip3, Tnfaip8, Tnks, Tnrc6b, Tpm3,
Tra2b, Trak2, Trappc8, Trib2, Trim24, Trim3, Trim41, Trim44, Trim71, Trip12, Trps1, Tspyl1, Ttc9, Txndc17, Tyrp1, U2surp, Uba6, Ube2g1, Ube2k, Ubl3, Ubn2, Unkl, Utp15, Vamp4, Vkorc1,
Vps13a, Vti1a, Wdfy3, Wipi2, Xiap, Ylpm1, Yod1, Ypel2, Zbtb10, Zbtb14, Zbtb34, Zbtb4, Zbtb44, Zc3h14, Zcchc24, Zdhhc18, Zfp148, Zfp366, Zfp423, Zfp462, Zfp687, Zfp800, Zfx, ZFY, Zkscan1,
Zmat3, ZNF275, ZNF597, Znrf2, Znrf3
